Pyridoxal 5'-phosphate salvage in Billgrantia endophytica

Class: Cofactor metabolism. Proteins placed by automatic annotation (unreviewed entries).

Sub-pathway: pyridoxal 5'-phosphate from pyridoxine 5'-phosphate
Step 1 of 1: pyridoxal 5'-phosphate synthase (EC 1.4.3.5). Genes: pdxH (C1H69_09200, A0A2N7U5A4)
  pyridoxine 5'-phosphate + O2 = pyridoxal 5'-phosphate + H2O2 [RHEA:15149]
  pyridoxamine 5'-phosphate + O2 + H2O = pyridoxal 5'-phosphate + H2O2 + NH4(+) [RHEA:15817]
